Ascorbate and aldarate metabolism - Microvirga sp. 17 mud 1-3
KEGG pathway miv00053
Organism: Microvirga sp. 17 mud 1-3 (Prokaryotes > Bacteria > Alphaproteobacteria > Microvirga)
Genes are placed on KEGG's reference pathway by orthology. The organism may not use every step.
Class: Metabolism > Carbohydrate metabolism

UDP-GlcA/GalA biosynthesis, UDP-Glc => UDP-GlcA => UDP-GalA (module M00999, complete in this genome)
1. UDP-glucose => UDP-glucuronate. UDP-glucose + H2O + 2 NAD+ <=> UDP-glucuronate + 2 NADH + 2 H+ (R00286, EC 1.1.1.22). Catalysed by UDPglucose 6-dehydrogenase: C4E04_13515.
2. UDP-glucuronate <=> UDP-D-galacturonate (R01385, EC 5.1.3.6). Catalysed by UDP-glucuronate 4-epimerase: C4E04_20670.

Further reactions
L-Gulonate <=> L-Gulono-1,4-lactone. L-Gulono-1,4-lactone + H2O <=> L-Gulonate (R02933, EC 3.1.1.17). Catalysed by gluconolactonase: C4E04_07580.
L-Ribulose 5-phosphate <=> D-Xylulose 5-phosphate (R05850, EC 5.1.3.4). Catalysed by L-ribulose-5-phosphate 4-epimerase: araD (C4E04_06145).
D-Glucuronolactone <=> D-Glucarate. D-Glucuronolactone + NAD+ + 2 H2O <=> D-Glucarate + NADH + H+ (R02957, EC 1.2.1.3). Catalysed by aldehyde dehydrogenase (NAD+): C4E04_07795, C4E04_14285, C4E04_15405.
2,5-Dioxopentanoate <=> 2-Oxoglutarate. 2,5-Dioxopentanoate + NADP+ + H2O <=> 2-Oxoglutarate + NADPH + H+ (R00264, EC 1.2.1.3). Catalysed by aldehyde dehydrogenase (NAD+): C4E04_07795, C4E04_14285, C4E04_15405.
2-Dehydro-3-deoxy-L-arabinonate <=> 2,5-Dioxopentanoate. 2-Dehydro-3-deoxy-L-arabinonate <=> 2,5-Dioxopentanoate + H2O (R02278, EC 4.2.1.43). Catalysed by 2-keto-3-deoxy-L-arabinonate dehydratase: C4E04_02010.
L-Arabinonate <=> 2-Dehydro-3-deoxy-L-arabinonate. L-Arabinonate <=> 2-Dehydro-3-deoxy-L-arabinonate + H2O (R02522, EC 4.2.1.25). Catalysed by L-arabonate dehydrase: C4E04_02005.

Modules complete in this genome
UDP-GlcA/GalA biosynthesis, UDP-Glc => UDP-GlcA => UDP-GalA (M00999)
